N-acetylmuramate degradation in Ligilactobacillus pobuzihii

Class: Amino-sugar metabolism. Proteins placed by automatic annotation (unreviewed entries).

Member: N-acetylmuramic acid 6-phosphate etherase (EC 4.2.1.126). Genes: murQ (IV66_GL001539, A0A0R2LCA2)
  N-acetyl-D-muramate 6-phosphate + H2O = N-acetyl-D-glucosamine 6-phosphate + (R)-lactate [RHEA:26410]
